# OPUNC06G06470 targets

Organism: Oryza punctata
Source: PlantRegMap
Method: promoter scan with the factor's binding motif, no further support

Genes with the motif in their promoter (447):
EPlOPUG00000000119, EPlOPUG00000000124, EPlOPUG00000000209, EPlOPUG00000000229, EPlOPUG00000000271, EPlOPUG00000000448, EPlOPUG00000000621, EPlOPUG00000000671, EPlOPUG00000000688, EPlOPUG00000000703, EPlOPUG00000000732, EPlOPUG00000000800, EPlOPUG00000000831, EPlOPUG00000000869, EPlOPUG00000000906, EPlOPUG00000000941, EPlOPUG00000000980, EPlOPUG00000001002, EPlOPUG00000001016, EPlOPUG00000001163, EPlOPUG00000001187, EPlOPUG00000001243, EPlOPUG00000001301, EPlOPUG00000001305, EPlOPUG00000001651,
EPlOPUG00000001657, EPlOPUG00000001695, EPlOPUG00000001696, EPlOPUG00000001776, EPlOPUG00000001830, EPlOPUG00000002024, EPlOPUG00000002154, EPlOPUG00000002156, EPlOPUG00000002209, EPlOPUG00000002365, EPlOPUG00000002400, EPlOPUG00000002414, EPlOPUG00000002564, EPlOPUG00000002568, EPlOPUG00000002601, EPlOPUG00000002649, EPlOPUG00000002681, EPlOPUG00000002775, EPlOPUG00000002807, EPlOPUG00000002808, EPlOPUG00000002833, EPlOPUG00000002908, EPlOPUG00000002947, EPlOPUG00000002991, EPlOPUG00000003005,
EPlOPUG00000003047, EPlOPUG00000003048, EPlOPUG00000003122, EPlOPUG00000003251, EPlOPUG00000003346, EPlOPUG00000003532, EPlOPUG00000003624, EPlOPUG00000003765, EPlOPUG00000003774, EPlOPUG00000003811, EPlOPUG00000003831, EPlOPUG00000003860, EPlOPUG00000003899, EPlOPUG00000004074, EPlOPUG00000004097, EPlOPUG00000004239, EPlOPUG00000004303, EPlOPUG00000004304, EPlOPUG00000004306, EPlOPUG00000004325, EPlOPUG00000004441, EPlOPUG00000004700, EPlOPUG00000004814, EPlOPUG00000004821, EPlOPUG00000004824,
EPlOPUG00000004972, EPlOPUG00000005069, EPlOPUG00000005156, EPlOPUG00000005197, LIP1P, OPUNC01G00010, OPUNC01G00700, OPUNC01G00880, OPUNC01G01080, OPUNC01G01640, OPUNC01G02900, OPUNC01G04310, OPUNC01G04970, OPUNC01G08610, OPUNC01G08800, OPUNC01G10910, OPUNC01G10970, OPUNC01G13280, OPUNC01G14360, OPUNC01G16360, OPUNC01G16370, OPUNC01G16720, OPUNC01G18290, OPUNC01G18460, OPUNC01G18920,
OPUNC01G19850, OPUNC01G20120, OPUNC01G21340, OPUNC01G21850, OPUNC01G22300, OPUNC01G23490, OPUNC01G24670, OPUNC01G25220, OPUNC01G30470, OPUNC01G32640, OPUNC01G32740, OPUNC01G33880, OPUNC01G34130, OPUNC01G34620, OPUNC01G39720, OPUNC01G41120, OPUNC01G42110, OPUNC01G42280, OPUNC01G42520, OPUNC02G00310, OPUNC02G01140, OPUNC02G01910, OPUNC02G02120, OPUNC02G04490, OPUNC02G04660,
OPUNC02G06060, OPUNC02G06190, OPUNC02G06720, OPUNC02G07110, OPUNC02G07470, OPUNC02G07540, OPUNC02G09610, OPUNC02G10500, OPUNC02G10520, OPUNC02G11680, OPUNC02G12020, OPUNC02G13630, OPUNC02G14400, OPUNC02G14740, OPUNC02G14820, OPUNC02G15700, OPUNC02G15860, OPUNC02G18630, OPUNC02G19040, OPUNC02G19480, OPUNC02G21260, OPUNC02G21880, OPUNC02G22070, OPUNC02G22390, OPUNC02G23140,
OPUNC02G24020, OPUNC02G25410, OPUNC02G26540, OPUNC02G26550, OPUNC02G27370, OPUNC02G27660, OPUNC02G28200, OPUNC02G31900, OPUNC02G31910, OPUNC02G32670, OPUNC02G32710, OPUNC02G32730, OPUNC02G33010, OPUNC03G00290, OPUNC03G00800, OPUNC03G01790, OPUNC03G02230, OPUNC03G03430, OPUNC03G04240, OPUNC03G04460, OPUNC03G04770, OPUNC03G06770, OPUNC03G07020, OPUNC03G07380, OPUNC03G08070,
OPUNC03G08500, OPUNC03G11040, OPUNC03G12790, OPUNC03G13540, OPUNC03G14300, OPUNC03G15730, OPUNC03G15760, OPUNC03G16010, OPUNC03G16210, OPUNC03G16400, OPUNC03G16730, OPUNC03G17190, OPUNC03G17770, OPUNC03G19070, OPUNC03G19450, OPUNC03G20730, OPUNC03G25310, OPUNC03G25320, OPUNC03G26050, OPUNC03G26750, OPUNC03G30350, OPUNC03G30500, OPUNC03G31300, OPUNC03G31330, OPUNC03G34780,
OPUNC03G35170, OPUNC03G35970, OPUNC03G36390, OPUNC03G36750, OPUNC03G37880, OPUNC04G00550, OPUNC04G01340, OPUNC04G02670, OPUNC04G02680, OPUNC04G03390, OPUNC04G03400, OPUNC04G04680, OPUNC04G05350, OPUNC04G05470, OPUNC04G08780, OPUNC04G10990, OPUNC04G12610, OPUNC04G14810, OPUNC04G14980, OPUNC04G15060, OPUNC04G15590, OPUNC04G15730, OPUNC04G18660, OPUNC04G19190, OPUNC04G20190,
OPUNC04G21190, OPUNC04G22350, OPUNC04G23420, OPUNC04G27620, OPUNC04G27630, OPUNC05G01330, OPUNC05G02100, OPUNC05G02420, OPUNC05G03970, OPUNC05G04040, OPUNC05G04680, OPUNC05G04820, OPUNC05G04830, OPUNC05G05050, OPUNC05G05220, OPUNC05G05850, OPUNC05G08190, OPUNC05G08950, OPUNC05G08960, OPUNC05G09110, OPUNC05G09410, OPUNC05G09710, OPUNC05G11620, OPUNC05G12170, OPUNC05G12200,
OPUNC05G12230, OPUNC05G13370, OPUNC05G14340, OPUNC05G14590, OPUNC05G18860, OPUNC05G20880, OPUNC05G22100, OPUNC05G22260, OPUNC05G22490, OPUNC05G25520, OPUNC06G00510, OPUNC06G01230, OPUNC06G01540, OPUNC06G01710, OPUNC06G02680, OPUNC06G03370, OPUNC06G04650, OPUNC06G04680, OPUNC06G04970, OPUNC06G05830, OPUNC06G07200, OPUNC06G08160, OPUNC06G10090, OPUNC06G10630, OPUNC06G11140,
OPUNC06G11220, OPUNC06G13950, OPUNC06G13960, OPUNC06G14270, OPUNC06G14520, OPUNC06G15250, OPUNC06G15770, OPUNC06G16810, OPUNC06G17260, OPUNC06G17340, OPUNC06G20090, OPUNC06G21920, OPUNC06G22170, OPUNC06G25710, OPUNC07G01290, OPUNC07G01990, OPUNC07G02090, OPUNC07G02320, OPUNC07G02370, OPUNC07G04060, OPUNC07G04070, OPUNC07G04590, OPUNC07G04920, OPUNC07G05050, OPUNC07G05990,
OPUNC07G06180, OPUNC07G06740, OPUNC07G07250, OPUNC07G08280, OPUNC07G09490, OPUNC07G09540, OPUNC07G09960, OPUNC07G11550, OPUNC07G12250, OPUNC07G12290, OPUNC07G12800, OPUNC07G12900, OPUNC07G13260, OPUNC07G13630, OPUNC07G13690, OPUNC07G14600, OPUNC07G14730, OPUNC07G16640, OPUNC07G19420, OPUNC07G20010, OPUNC07G23410, OPUNC07G24570, OPUNC08G00650, OPUNC08G00680, OPUNC08G01080,
OPUNC08G01090, OPUNC08G01100, OPUNC08G01440, OPUNC08G01950, OPUNC08G02260, OPUNC08G02450, OPUNC08G03160, OPUNC08G03470, OPUNC08G04260, OPUNC08G05120, OPUNC08G05610, OPUNC08G05810, OPUNC08G11040, OPUNC08G11530, OPUNC08G14250, OPUNC08G14790, OPUNC08G15170, OPUNC08G17400, OPUNC08G18850, OPUNC08G19090, OPUNC08G19210, OPUNC08G19680, OPUNC08G20080, OPUNC08G20280, OPUNC08G20810,
OPUNC08G21660, OPUNC09G03570, OPUNC09G04230, OPUNC09G05150, OPUNC09G05340, OPUNC09G05420, OPUNC09G06330, OPUNC09G09010, OPUNC09G09640, OPUNC09G12100, OPUNC09G13030, OPUNC09G14210, OPUNC09G15950, OPUNC09G15960, OPUNC09G16250, OPUNC09G18780, OPUNC10G00270, OPUNC10G01090, OPUNC10G01100, OPUNC10G01120, OPUNC10G01580, OPUNC10G03390, OPUNC10G04650, OPUNC10G05050, OPUNC10G05340,
OPUNC10G05560, OPUNC10G05880, OPUNC10G08610, OPUNC10G09020, OPUNC10G09260, OPUNC10G13030, OPUNC10G13270, OPUNC10G15270, OPUNC10G15470, OPUNC10G17660, OPUNC10G17950, OPUNC11G00550, OPUNC11G01690, OPUNC11G02010, OPUNC11G03220, OPUNC11G04210, OPUNC11G05560, OPUNC11G06230, OPUNC11G07180, OPUNC11G08230, OPUNC11G09250, OPUNC11G10380, OPUNC11G10520, OPUNC11G10580, OPUNC11G12230,
OPUNC11G12610, OPUNC11G12940, OPUNC11G14380, OPUNC11G14710, OPUNC11G14790, OPUNC11G16330, OPUNC11G17700, OPUNC11G18110, OPUNC11G19240, OPUNC11G19350, OPUNC11G19640, OPUNC12G00290, OPUNC12G01740, OPUNC12G01930, OPUNC12G02020, OPUNC12G02580, OPUNC12G03320, OPUNC12G03810, OPUNC12G03960, OPUNC12G05050, OPUNC12G05730, OPUNC12G06030, OPUNC12G06060, OPUNC12G06410, OPUNC12G06840,
OPUNC12G06880, OPUNC12G07260, OPUNC12G08830, OPUNC12G09040, OPUNC12G10460, OPUNC12G10600, OPUNC12G10850, OPUNC12G10860, OPUNC12G11500, OPUNC12G13180, OPUNC12G13240, OPUNC12G13340, OPUNC12G13720, OPUNC12G14290, OPUNC12G14610, OPUNC12G14660, OPUNC12G14840, OPUNC12G15060, OPUNC12G15190, OPUNC12G15750, OPUNC12G16380, RBCS
